L-proline degradation into L-glutamate in Plesiocystis pacifica SIR-1

Class: Amino-acid degradation. Proteins placed by automatic annotation (unreviewed entries).

Sub-pathway: L-glutamate from L-proline
Step 2 of 2: L-glutamate gamma-semialdehyde dehydrogenase (EC 1.2.1.88). Genes: PPSIR1_35822 (A6G1U3)
  L-glutamate 5-semialdehyde + NAD(+) + H2O = L-glutamate + NADH + 2 H(+) [RHEA:30235]
